Organism: Roseivirga seohaensis subsp. aquiponti. Proteins placed by automatic annotation (unreviewed entries).

Sub-pathway: FAD from FMN
Step 1 of 1: FAD synthase (EC 2.7.7.2); riboflavin kinase (EC 2.7.1.26). Genes: OB69_17395 (A0A0L8AGR3)
  FMN + ATP + H(+) = FAD + diphosphate [RHEA:17237]
  riboflavin + ATP = FMN + ADP + H(+) [RHEA:14357]

Pathway: FAD biosynthesis (cofactor biosynthesis) in Roseivirga seohaensis subsp. aquiponti.
